One subsystem of AGORA2 Veillonella denticariosi JCM 15641, a genome-scale metabolic model of Veillonella denticariosi JCM 15641, version 2.01: 4 reactions and 3 genes.

1. Dimethylallyltranstransferase, EC 2.5.1.1
   Dimethylallyl diphosphate + Isopentenyl diphosphate -> Geranyl diphosphate + Diphosphate  (cytosol)
   Genes: VEHSUH05_RS07030 and unknown genes
   Rhea 22411; KEGG R01658; MetaNetX MNXR97512

2. Geranyltranstransferase, EC 2.5.1.10
   Geranyl diphosphate + Isopentenyl diphosphate -> Farnesyl diphosphate + Diphosphate  (cytosol)
   Genes: unknown genes and VEHSUH05_RS07030 and unknown gene
   Rhea 19364; KEGG R02003; MetaNetX MNXR99634

3. Farnesyltranstransferase, EC 2.5.1.29
   Farnesyl diphosphate + Isopentenyl diphosphate -> 2-trans,6-trans,10-trans-geranylgeranyl diphosphate(3-) + Diphosphate  (cytosol)
   Genes: VEHSUH05_RS08665
   MetaNetX MNXR55435

4. Farnesyltranstransferase (Trans, Trans, Cis-Geranylgeranyl Diphosphate-Generating), EC 2.5.1.-
   Farnesyl diphosphate + Isopentenyl diphosphate -> Diphosphate + trans,trans,cis-Geranylgeranyl diphosphate  (cytosol)
   Genes: VEHSUH05_RS06730
   MetaNetX MNXR99666

Subsystem: Cholesterol metabolism